Organism: Rosa chinensis

Inferred computationally, by protein orthology, from the curated rice pathway; names of forms and residue numbers follow that pathway's proteins.

Steps, following the curated links (steps without a link are placed after those that make their inputs):

Step 1: Xanthine dehydrogenase
Equation: H2O + NAD+ [cytosol] + xanthine [cytosol] → H+ [cytosol] + NADH [cytosol] + urate [cytosol]
Catalyst: LOC112202499 [cytosol], xanthine dehydrogenase activity (EC 1.17.1.4)
Where:
  xanthine = 9H-xanthine
  urate = 7,9-dihydro-1H-purine-2,6,8(3H)-trione
Followed by: step 2

Step 2: Urate oxidase
Equation: H2O + O2 + urate [peroxisomal matrix] → 5-hydroxyisouric acid [peroxisomal matrix] + H2O2 [peroxisomal matrix]
Catalyst: Homologues of uricase [peroxisomal matrix], urate oxidase activity (EC 1.7.3.3)
Where:
  Homologues of uricase = any of LOC112189060, LOC112189051
Followed by: step 3

Step 3: Hydroxyisourate hydrolase
Equation: H2O + 5-hydroxyisouric acid [peroxisomal matrix] → 5-hydroxy-2-oxo-4-ureido-2,5-dihydro-1H imidazole-5-carboxylate [peroxisomal matrix]
Catalyst: LOC112175501 [peroxisomal matrix], hydroxyisourate hydrolase activity (EC 3.5.2.17)

Step 4: IMP dehydrogenase
Equation: H2O + NAD+ [plastid stroma] + IMP [plastid stroma] → NADH [plastid stroma] + XMP [plastid stroma]
Catalyst: LOC112189081 [plastid], IMP dehydrogenase activity (EC 1.1.1.205)
Where:
  XMP = 5'-xanthylate(2-)

Step 5: IMP dehydrogenase
Equation: H2O + NAD+ [peroxisomal matrix] + IMP [peroxisomal matrix] → NADH [peroxisomal matrix] + XMP [peroxisomal matrix]
Catalyst: Homologues of CBS domain containing protein [peroxisomal matrix], IMP dehydrogenase activity (EC 1.1.1.205)
Where:
  Homologues of CBS domain containing protein = any of RchiOBHm_Chr3g0493461, RchiOBHm_Chr5g0023561, RchiOBHm_Chr4g0402021, LOC112202608

Members (9): LOC112175501, LOC112189051, LOC112189060, LOC112189081, LOC112202499, LOC112202608, RchiOBHm_Chr3g0493461, RchiOBHm_Chr4g0402021, RchiOBHm_Chr5g0023561

These steps make up the pathway: Ureide biosynthesis
Plant Reactome R-RCH-1119407; GO: ureide biosynthetic process (GO:0010137)

Part of: Nucleotide metabolism